EMBL GEMs Sphingopyxis macrogoltabida 203: Exchange and demand reactions
Organism: Sphingopyxis macrogoltabida 203
140 reactions.

Boundary reactions, extracellular space, both ways: D-Glucose; H2O; H+; 2-Phosphoglycolate; L-Leucine; 3-Methylbutanoic acid; 3-Oxoadipate; 4-Hydroxybenzaldehyde; 4-Hydroxybenzoate; L-Alanine; Chloride; 6-Phospho-D-gluconate; L-Arabinose; Acetaldehyde; Acetate; Choline; Phosphate; Adenosine; Ammonium; Agmatine; 2-Oxoglutarate; L-Malate; L-Cysteine; D-Alanine; Glycine; L-Serine; L-Arginine; Cys-Gly; N-Acetyl-D-glucosamine(anhydrous)N-Acetylmuramic acid; D Arabinose; Fe3+; L-Lysine; Ornithine; L-Aspartate; Arsenite; Arsenate; Potassium; L-Proline; Beta-Alanine; Methanol; R R 2 3 Butanediol; Butyrate (n-C4:0); Benzoate; Calcium; Cellulose (n=6 repeating units); Choline sulfate; Citrate; Magnesium; Mn2+; Co2+; Zinc; Succinate; CO2; Coniferol; Cu2+; Cu+; O2; L-Glutamate; Cytidine; Deoxyadenosine; Decanoate (n-C10:0); Deoxycytidine; D-Serine; Deoxyuridine; D-Galacturonate; Ethanolamine; Ethanol; H2; Fe2+; Enterochelin; Fe-enterobactin; D-Fructose; L-Fucose; Fumarate; Sn-Glycero-3-phosphoethanolamine; D-Galactose; Reduced glutathione; D-Gluconate; D-Glucarate; D-Glucuronate; Beta-1,3/1,4-glucan (Barley, n=6, Glc beta1->3,4 Glc); Beta-1,3/1,4-glucan (Barley, n=4, Glc beta1->3,4 Glc); Glycerol 3-phosphate; Glycine betaine; (R)-Glycerate; Glycerol; Oxidized glutathione; Hydrogen peroxide; Guanine; Hydrogen sulfide; L-Histidine; 4-Hydroxyphenylacetate; Hypoxanthine; Taurine; Isobutyrate; Isocitrate; L-Isoleucine; Indole; Lactose; Laminaribiose; Laminarin (n=30 repeat units, beta -1,3 glc); D-Malate; L-Methionine; Molybdate; Nitrite; Nitrate; Nitric oxide; Uridine; Oxaloacetate; Octanoate (n-C8:0); Orotate; Phthiocerol dimycocerosate A (Mtb); Propionate (n-C3:0); Phenylpropanoate; L-Prolinylglycine; Putrescine; P-methyltoluene; Pyruvate; Sulfate; Urate; L-Valine; Ribitol; Spermidine; Urea; D-Sorbitol; Shikimate; Sulfur; Thymidine; Thymine; Toluene; Trehalose; Xanthine; Xanthosine.

Boundary reactions, cytosol, leaves the system: P-Cresol; 4-Hydroxy-benzyl alcohol; 5'-deoxyribose; Bis-molybdopterin guanine dinucleotide; Heme O; Lipoate (protein bound); Siroheme.